Organism: Paenibacillus endophyticus. Proteins placed by automatic annotation (unreviewed entries).

Sub-pathway: 2-oxobutanoate from L-threonine
Step 1 of 1: threonine ammonia-lyase (EC 4.3.1.19). Genes: ilvA (FHS16_003436, A0A7W5CA07)
  L-threonine = 2-oxobutanoate + NH4(+) [RHEA:22108]

Sub-pathway: 2-oxobutanoate from pyruvate
Step 1 of 3: (R)-citramalate synthase (EC 2.3.3.21). Genes: FHS16_001230 (A0A7W5C4R5)
  pyruvate + acetyl-CoA + H2O = (3R)-citramalate + CoA + H(+) [RHEA:19045]

Sub-pathway: L-isoleucine from 2-oxobutanoate
Step 1 of 4: acetolactate synthase (EC 2.2.1.6). Genes: FHS16_004415 (A0A7W5CAW9), FHS16_000567 (A0A7W5G8R0), FHS16_004414 (A0A7W5GCT5)
  2 pyruvate + H(+) = (2S)-2-acetolactate + CO2 [RHEA:25249]
Step 2 of 4: ketol-acid reductoisomerase (NADP(+)) (EC 1.1.1.86); ketol-acid reductoisomerase [NAD(P)(+)] (EC 1.1.1.383). Genes: ilvC (FHS16_004413, A0A7W5GBZ6)
  (2R)-2,3-dihydroxy-3-methylbutanoate + NADP(+) = (2S)-2-acetolactate + NADPH + H(+) [RHEA:22068]
  (2R,3R)-2,3-dihydroxy-3-methylpentanoate + NADP(+) = (S)-2-ethyl-2-hydroxy-3-oxobutanoate + NADPH + H(+) [RHEA:13493]
Step 3 of 4: dihydroxy-acid dehydratase (EC 4.2.1.9). Genes: ilvD (FHS16_000282, A0A7W5G848)
  (2R,3R)-2,3-dihydroxy-3-methylpentanoate = (S)-3-methyl-2-oxopentanoate + H2O [RHEA:27694]
  (2R)-2,3-dihydroxy-3-methylbutanoate = 3-methyl-2-oxobutanoate + H2O [RHEA:24809]
Step 4 of 4: branched-chain-amino-acid transaminase (EC 2.6.1.42). Genes: FHS16_003650 (A0A7W5C9F9)
  L-isoleucine + 2-oxoglutarate = (S)-3-methyl-2-oxopentanoate + L-glutamate [RHEA:24801]
  L-leucine + 2-oxoglutarate = 4-methyl-2-oxopentanoate + L-glutamate [RHEA:18321]
  L-valine + 2-oxoglutarate = 3-methyl-2-oxobutanoate + L-glutamate [RHEA:24813]

Pathway: L-isoleucine biosynthesis (amino-acid biosynthesis) in Paenibacillus endophyticus.
